Porphyrin and chlorophyll metabolism in unclassified Ruminococcus (metagenomic species pangenome msp_0434)
Subsystem of Gut microbiome atlas model msp_0434, a genome-scale metabolic model of unclassified Ruminococcus (metagenomic species pangenome msp_0434). It holds 17 reactions.
The model file names no subsystems; reactions are grouped by the subsystem or pathway that their identifiers have in BiGG, VMH, KEGG or MetaCyc, so a group may be only a fragment of its pathway.

- 2 5-Aminolevulinate → 2 H2O + H+ + Porphobilinogen in the cytosol. 5-Aminolevulinate hydro-lyase(adding 5-aminolevulinate and (EC 4.2.1.24), no gene assigned.
- H2O + 4 Porphobilinogen → 4 NH3 + Hydroxymethylbilane in the cytosol. Porphobilinogen ammonia-lyase (polymerizing) (EC 2.5.1.61, 4.3.1.8), no gene assigned.
- Hydroxymethylbilane ⇌ H2O + UroporphyrinogenIII in the cytosol. Hydroxymethylbilane hydro-lyase(cyclizing) (EC 4.2.1.75), no gene assigned.
- Protoporphyrin + Fe2+ → Heme + 2 H+ in the cytosol. Protoporphyrin ferro-lyase (EC 4.99.1.1), no gene assigned.
- 5-Aminolevulinate ⇌ L-Glutamate1-semialdehyde in the cytosol. (S)-4-Amino-5-oxopentanoate 4,5-aminomutase (EC 5.4.3.8), no gene assigned.
- NADPH + H+ + L-Glutamyl-tRNA-Glu ⇌ NADP + L-Glutamate1-semialdehyde + tRNA-Glu in the cytosol. L-glutamate-semialdehyde: NADP+ (EC 1.2.1.70), no gene assigned.
- ATP + L-Glutamate + H+ + tRNA-Glu → PPi + AMP + L-Glutamyl-tRNA-Glu in the cytosol. L-Glutamate:tRNA(Glu) ligase (AMP-forming) (EC 6.1.1.17, 6.1.1.24), no gene assigned.
- Nicotinate ribonucleotide + Dimethylbenzimidazole ⇌ H+ + Niacin + alpha-Ribazole 5'-phosphate in the cytosol. Nicotinate-nucleotide:dimethylbenzimidazole (EC 2.4.2.21), no gene assigned.
- H2O + alpha-Ribazole 5'-phosphate → Phosphate + H+ + alpha-Ribazole in the cytosol. alpha-ribazole 5-phosphate phosphatase (EC 3.1.3.73), no gene assigned.
- NADP + Precorrin 6B ⇌ NADPH + H+ + Precorrin 6A in the cytosol. precorrin-6Y:NADP+ oxidoreductase (EC 1.3.1.54), no gene assigned.
- H+ + Precorrin 8 ⇌ Hydrogenobyrinate in the cytosol. Precorrin 8X 11,12-methylmutase (EC 5.4.1.2), no gene assigned.
- Cobalt-precorrin 2 → 2 H+ + Co2+ + Sirohydrochlorin in the cytosol. sirohydrochlorin cobalt-lyase (EC 4.99.1.3), no gene assigned.
- NADPH + H+ + Cobalt-precorrin 6 ⇌ NADP + Cobalt-precorrin 6B in the cytosol. precorrin-6A reductase (EC 1.3.1.54), no gene assigned.
- NADP + Chlorophyllide → NADPH + H+ + Divinyl chlorophyllide a in the cytosol. chlorophyllide-a:NADP+ oxidoreductase (EC 1.3.1.75), no gene assigned.
- NADP + Protochlorophyllide → NADPH + H+ + Divinylprotochlorophyllide in the cytosol. chlorophyllide-a:NADP+ oxidoreductase (EC 1.3.1.75), no gene assigned.
- S-Adenosyl-homocysteine + H+ + Cobalt-precorrin 6 → S-Adenosyl-L-methionine + Cobalt-precorrin 5B in the cytosol. rxn07587 (EC 2.1.1.195), no gene assigned.
- 2 S-Adenosyl-L-methionine + CoproporphyrinogenIII ⇌ 2 CO2 + 2 L-Methionine + ProtoporphyrinogenIX + 2 5'-Deoxyadenosine in the cytosol. coproporphyrinogen-III:S-adenosyl-L-methionine (EC 1.3.99.22), no gene assigned.